A KEGG organism pathway
Organism: Sorex fumeus (smoky shrew) (Eukaryotes > Animals > Mammals > Eulipotyphla)
Derived from the reference map by orthology, which does not show that the pathway is active here.

## Reaction sequence 1
1. 3-Phospho-D-glycerate <=> 3-Phosphonooxypyruvate. 3-Phospho-D-glycerate + NAD+ <=> 3-Phosphonooxypyruvate + NADH + H+ (R01513, EC 1.1.1.95). Catalysed by D-3-phosphoglycerate dehydrogenase / 2-oxoglutarate reductase: PHGDH (130030401).
2. 3-Phosphonooxypyruvate <=> O-Phospho-L-serine. O-Phospho-L-serine + 2-Oxoglutarate <=> 3-Phosphonooxypyruvate + L-Glutamate (R04173, EC 2.6.1.52). Catalysed by phosphoserine aminotransferase: PSAT1 (130027987).
3. O-Phospho-L-serine => L-Serine. O-Phospho-L-serine + H2O <=> L-Serine + Orthophosphate (R00582, EC 3.1.3.3). Catalysed by phosphoserine phosphatase: PSPH (130044976).

## Reaction sequence 2
1. Choline => Betaine aldehyde. Choline + Acceptor <=> Betaine aldehyde + Reduced acceptor (R01025, EC 1.1.99.1). Catalysed by choline dehydrogenase: CHDH (130037312).
2. Betaine aldehyde => Betaine. Betaine aldehyde + NAD+ + H2O <=> Betaine + NADH + 2 H+ (R02565, EC 1.2.1.8). Catalysed by aldehyde dehydrogenase family 7 member A1: ALDH7A1 (130032795). Alternatively: Betaine aldehyde + NADP+ + H2O <=> Betaine + NADPH + 2 H+ (R02566, EC 1.2.1.8). Catalysed by aldehyde dehydrogenase family 7 member A1: ALDH7A1.

## Reaction sequence 3
1. Glycine + Lipoylprotein <=> [Protein]-S8-aminomethyldihydrolipoyllysine + CO2 (R03425, EC 1.4.4.2). Catalysed by glycine cleavage system P protein (glycine dehydrogenase): GLDC (130038729).
2. [Protein]-S8-aminomethyldihydrolipoyllysine + Tetrahydrofolate <=> Dihydrolipoylprotein + 5,10-Methylenetetrahydrofolate + Ammonia (R04125, EC 2.1.2.10). Catalysed by glycine cleavage system T protein (aminomethyltransferase): AMT (130037245).
3. Dihydrolipoylprotein => Lipoylprotein. Dihydrolipoylprotein + NAD+ <=> Lipoylprotein + NADH + H+ (R03815, EC 1.8.1.4). Catalysed by dihydrolipoyl dehydrogenase: DLD (130027341).
4. From the substrate of step 2: Glycine + Tetrahydrofolate => Ammonia + 5,10-Methylenetetrahydrofolate. Glycine + Tetrahydrofolate + NAD+ <=> 5,10-Methylenetetrahydrofolate + Ammonia + CO2 + NADH + H+ (R01221, EC 1.4.1.27). Catalysed by glycine cleavage system P protein (glycine dehydrogenase): GLDC; dihydrolipoyl dehydrogenase: DLD; glycine cleavage system T protein (aminomethyltransferase): AMT; glycine cleavage system H protein: 130037685, GCSH (130044075).

## Reaction sequence 4
1. Betaine => N,N-Dimethylglycine. Betaine + L-Homocysteine <=> N,N-Dimethylglycine + L-Methionine (R02821, EC 2.1.1.5). Catalysed by betaine-homocysteine S-methyltransferase: 130021834.
2. N,N-Dimethylglycine => Sarcosine. N,N-Dimethylglycine + Tetrahydrofolate + Electron-transferring flavoprotein <=> Sarcosine + 5,10-Methylenetetrahydrofolate + Reduced electron-transferring flavoprotein (R01565, EC 1.5.8.4). Catalysed by dimethylglycine dehydrogenase: DMGDH (130021833).
3. Sarcosine => Glycine. Sarcosine + Tetrahydrofolate + Electron-transferring flavoprotein <=> Glycine + 5,10-Methylenetetrahydrofolate + Reduced electron-transferring flavoprotein (R00611, EC 1.5.8.3). Catalysed by sarcosine dehydrogenase: SARDH (130040729).

## Reaction sequence 5
1. L-Serine + L-Homocysteine => L-Cystathionine. L-Serine + L-Homocysteine <=> L-Cystathionine + H2O (R01290, EC 4.2.1.22). Catalysed by cystathionine beta-synthase: CBS (130028531).
2. L-Cystathionine <=> L-Cysteine. L-Cystathionine + H2O <=> L-Cysteine + Ammonia + 2-Oxobutanoate (R01001, EC 4.4.1.1). Catalysed by cystathionine gamma-lyase: CTH (130020394).

## Reaction sequence 6
1. L-Arginine => Guanidinoacetate. L-Arginine + Glycine <=> L-Ornithine + Guanidinoacetate (R00565, EC 2.1.4.1). Catalysed by glycine amidinotransferase: GATM (130043064).
2. Guanidinoacetate => Creatine. S-Adenosyl-L-methionine + Guanidinoacetate <=> S-Adenosyl-L-homocysteine + Creatine (R01883, EC 2.1.1.2). Catalysed by guanidinoacetate N-methyltransferase: GAMT (130022069).
3. Creatine => Phosphocreatine. ATP + Creatine <=> ADP + Phosphocreatine (R01881, EC 2.7.3.2). Catalysed by creatine kinase: CKMT2 (130021809), CKB (130023248), CKMT1A (130041994); creatine kinase M-type: CKM (130043263).
4. Phosphocreatine => Creatinine. Phosphocreatine <=> Creatinine + Orthophosphate (R07420). Non-enzymatic.

## Further reactions
- Sarcosine => Glycine. Sarcosine + H2O + Oxygen <=> Glycine + Formaldehyde + Hydrogen peroxide (R00610, EC 1.5.3.1). Catalysed by sarcosine oxidase / L-pipecolate oxidase: 130018556, PIPOX (130036027).
- Glycine <=> L-Serine. 5,10-Methylenetetrahydrofolate + Glycine + H2O <=> Tetrahydrofolate + L-Serine (R00945, EC 2.1.2.1). Catalysed by glycine hydroxymethyltransferase: SHMT2 (130026898), SHMT1 (130044427).
- L-Serine => Pyruvate. L-Serine <=> Pyruvate + Ammonia (R00220, EC 4.3.1.17, 4.3.1.19). Catalysed by L-serine/L-threonine ammonia-lyase: SDSL (130016441), SDS (130016512).
- Glycine => Glyoxylate. Glycine + H2O + Oxygen <=> Glyoxylate + Ammonia + Hydrogen peroxide (R00366, EC 1.4.3.3). Catalysed by D-amino-acid oxidase: DAO (130023915).
- Glycine <=> Sarcosine. S-Adenosyl-L-methionine + Glycine <=> S-Adenosyl-L-homocysteine + Sarcosine (R00367, EC 2.1.1.20). Catalysed by glycine N-methyltransferase: GNMT (130034460).
- Glycine <=> L-2-Amino-3-oxobutanoic acid. Acetyl-CoA + Glycine <=> CoA + L-2-Amino-3-oxobutanoic acid (R00371, EC 2.3.1.29). Catalysed by glycine C-acetyltransferase: GCAT (130044910).
- Aminoacetone => Methylglyoxal. Aminoacetone + H2O + Oxygen <=> Methylglyoxal + Ammonia + Hydrogen peroxide (R02529, EC 1.4.3.21, 1.4.3.4). Catalysed by monoamine oxidase: MAOB (130039305), 130039340; primary-amine oxidase: AOC2 (130035446), AOC3 (130035726).
- Glycine <=> Glyoxylate. Glycine + 2-Oxoglutarate <=> Glyoxylate + L-Glutamate (R00372, EC 2.6.1.44). Catalysed by alanine-glyoxylate transaminase / (R)-3-amino-2-methylpropionate-pyruvate transaminase: AGXT2 (130021403); alanine-glyoxylate transaminase / serine-glyoxylate transaminase / serine-pyruvate transaminase: AGXT (130017651).
- Glycine => 5-Aminolevulinate. Succinyl-CoA + Glycine <=> 5-Aminolevulinate + CoA + CO2 (R00830, EC 2.3.1.37). Catalysed by 5-aminolevulinate synthase: ALAS1 (130037618), ALAS2 (130038049).
- L-Threonine => 2-Oxobutanoate. L-Threonine <=> 2-Oxobutanoate + Ammonia (R00996, EC 4.3.1.19). Catalysed by L-serine/L-threonine ammonia-lyase: SDSL, SDS.
- L-Threonine => L-2-Amino-3-oxobutanoic acid. L-Threonine + NAD+ <=> L-2-Amino-3-oxobutanoic acid + NADH + H+ (R01465, EC 1.1.1.103). Catalysed by threonine 3-dehydrogenase: 130023395.
- L-Serine <=> Hydroxypyruvate. L-Serine + Pyruvate <=> Hydroxypyruvate + L-Alanine (R00585, EC 2.6.1.51). Catalysed by alanine-glyoxylate transaminase / serine-glyoxylate transaminase / serine-pyruvate transaminase: AGXT.
- L-Serine <=> Glycine. L-Serine + Glyoxylate <=> Hydroxypyruvate + Glycine (R00588, EC 2.6.1.45). Catalysed by alanine-glyoxylate transaminase / serine-glyoxylate transaminase / serine-pyruvate transaminase: AGXT.
- L-Serine <=> D-Serine (R00589, EC 5.1.1.18). Catalysed by serine racemase: SRR (130035935).
- L-Serine => L-Cysteine. L-Serine + Hydrogen sulfide <=> L-Cysteine + H2O (R00891, EC 4.2.1.22). Catalysed by cystathionine beta-synthase: CBS.
- D-Glycerate <=> Hydroxypyruvate. D-Glycerate + NAD+ <=> Hydroxypyruvate + NADH + H+ (R01388, EC 1.1.1.81). Catalysed by glyoxylate/hydroxypyruvate reductase: GRHPR (130026428).
- D-Glycerate <=> Hydroxypyruvate. D-Glycerate + NADP+ <=> Hydroxypyruvate + NADPH + H+ (R01392, EC 1.1.1.79, 1.1.1.81). Catalysed by glyoxylate/hydroxypyruvate reductase: GRHPR.
- D-Glycerate => 2-Phospho-D-glycerate. D-Glycerate + ATP <=> 2-Phospho-D-glycerate + ADP (R08572, EC 2.7.1.165). Catalysed by glycerate 2-kinase: GLYCTK (130037542).
- 2-Phospho-D-glycerate <=> 3-Phospho-D-glycerate (R01518, EC 5.4.2.11). Catalysed by 2,3-bisphosphoglycerate-dependent phosphoglycerate mutase: PGAM2 (130022574), PGAM1 (130029518); bisphosphoglycerate/phosphoglycerate mutase: BPGM (130032432).

The pathway described above: Glycine, serine and threonine metabolism - Sorex fumeus (smoky shrew)
KEGG pathway sfum00260
Class: Metabolism > Amino acid metabolism

## Modules complete in this genome
- Serine biosynthesis, glycerate-3P => serine (M00020)
- Cysteine biosynthesis, homocysteine + serine => cysteine (M00338)
- Creatine pathway (M00047)
- Betaine biosynthesis, choline => betaine (M00555)
- Glycine cleavage system (M00621)
- Betaine metabolism, animals, betaine => glycine (M00974)
